Organism: Sediminibacillus halophilus. Proteins placed by automatic annotation (unreviewed entries).

Sub-pathway: adenosylcobalamin from cob(II)yrinate a,c-diamide
Step 2 of 7: corrinoid adenosyltransferase (EC 2.5.1.17). Genes: SAMN05216244_3317 (A0A1G9VK44)
  2 cob(II)alamin + reduced [electron-transfer flavoprotein] + 2 ATP = 2 adenosylcob(III)alamin + 2 triphosphate + oxidized [electron-transfer flavoprotein] + 3 H(+) [RHEA:28671]
  2 cob(II)yrinate a,c diamide + reduced [electron-transfer flavoprotein] + 2 ATP = 2 adenosylcob(III)yrinate a,c-diamide + 2 triphosphate + oxidized [electron-transfer flavoprotein] + 3 H(+) [RHEA:11528]

Pathway: adenosylcobalamin biosynthesis (cofactor biosynthesis) in Sediminibacillus halophilus.
